Organism: Sesamum indicum
Source: PlantRegMap
Method: promoter motif matches that lie in conserved elements or pass the FunTFBS conservation filter

Targets with a functional binding site (FunTFBS) (39):
LOC105156056, LOC105156416, LOC105156813, LOC105156845, LOC105156899, LOC105156953, LOC105157499, LOC105157705, LOC105157879, LOC105158349, LOC105159593, LOC105159892, LOC105159984, LOC105160215, LOC105160404, LOC105160893, LOC105161095, LOC105162266, LOC105162465, LOC105162829, LOC105163271, LOC105163408, LOC105163507, LOC105164924, LOC105165335,
LOC105166175, LOC105166549, LOC105166606, LOC105167416, LOC105170077, LOC105171337, LOC105172944, LOC105173159, LOC105175062, LOC105176154, LOC105176538, LOC105176651, LOC105177745, LOC105179469

Targets with a motif in a conserved element (131):
LOC105155661, LOC105155814, LOC105155935, LOC105155936, LOC105156175, LOC105156290, LOC105156392, LOC105156548, LOC105157019, LOC105157022, LOC105157058, LOC105157536, LOC105157542, LOC105157648, LOC105157746, LOC105157863, LOC105158028, LOC105158153, LOC105158248, LOC105158348, LOC105158569, LOC105158795, LOC105159013, LOC105159030, LOC105159667,
LOC105159682, LOC105159806, LOC105160046, LOC105160144, LOC105160195, LOC105160205, LOC105160471, LOC105160690, LOC105161068, LOC105161071, LOC105161086, LOC105161330, LOC105161373, LOC105161570, LOC105161881, LOC105162150, LOC105162490, LOC105162510, LOC105162553, LOC105162998, LOC105163333, LOC105163384, LOC105163981, LOC105163998, LOC105164406,
LOC105164468, LOC105164817, LOC105165097, LOC105165355, LOC105165558, LOC105165588, LOC105165895, LOC105166033, LOC105166643, LOC105166722, LOC105166779, LOC105166798, LOC105167010, LOC105167043, LOC105167068, LOC105167850, LOC105167985, LOC105168286, LOC105168345, LOC105168639, LOC105169117, LOC105169481, LOC105169490, LOC105169651, LOC105169805,
LOC105170053, LOC105170919, LOC105170969, LOC105171010, LOC105171020, LOC105171154, LOC105171292, LOC105171495, LOC105172113, LOC105172242, LOC105172543, LOC105172687, LOC105172794, LOC105173554, LOC105173641, LOC105173812, LOC105173990, LOC105174321, LOC105174398, LOC105174479, LOC105174506, LOC105174912, LOC105174929, LOC105175049, LOC105175102,
LOC105175324, LOC105175348, LOC105175509, LOC105175563, LOC105175818, LOC105176009, LOC105176064, LOC105176080, LOC105176313, LOC105176640, LOC105176894, LOC105177027, LOC105177061, LOC105177724, LOC105178328, LOC105178392, LOC105178788, LOC105178915, LOC105179690, LOC105179774, LOC105179915, LOC105179934, LOC105180345, tRNA-Arg, TRNAC-GCA,
TRNAM-CAU, TRNAQ-CUG, TRNAQ-UUG, TRNAR-ACG, TRNAR-CCG, TRNAR-UCG

Regulon: LOC105156546 targets
Product: transcription factor TCP15
